Organism: Mus musculus
Source: Rat Genome Database Pathway Ontology annotations
Evidence codes: ISO sequence orthology

Genes annotated directly: ISO from SMPDB (10):
- Atp4a (ATPase, H+/K+ exchanging, gastric, alpha polypeptide)
- Atp4b (ATPase, H+/K+ exchanging, beta polypeptide)
- Ca1 (carbonic anhydrase 1)
- Cckbr (cholecystokinin B receptor)
- Chrm3 (cholinergic receptor, muscarinic 3, cardiac)
- Gast (gastrin)
- Hrh2 (histamine receptor H2)
- Slc26a3 (solute carrier family 26, member 3)
- Sst (somatostatin)
- Sstr4 (somatostatin receptor 4)

Pathway: cimetidine pharmacodynamics pathway
The pathway of cimetidine-target interaction and of the biochemical or physiological responses to drug. The drug is a histamine H2 receptor antagonist used for the treatment of various acid disorders. Genetic variations can cause differences in the response of the organism to the drug.
Identifier: PW:0002112
Parent terms: is a cimetidine drug pathway
